Photosynthesis > photophosphorylation > ATP synthase complex > membrane CF0 subcomplex > subunit a
Chenopodium quinoa, MapMan bin assignment (PLAZA 5.0)

Identifier: 1.1.9.1.1
Parent bin: Photosynthesis > photophosphorylation > ATP synthase complex > membrane CF0 subcomplex

Genes assigned to this bin (1):
- AUR62012105
